Organism: Dioscorea dumetorum
Source: MapMan bin assignment (PLAZA 5.0)

Genes assigned to this bin (5):
DDU102G0106 DDU088G0014 DDU650G0020 DDU407G0689 DDU811G0013

MapMan bin: Photosynthesis > CAM/C4 photosynthesis > NAD-dependent malate dehydrogenase
Identifier: 1.4.2
Parent bin: Photosynthesis > CAM/C4 photosynthesis
